A KEGG organism pathway
Organism: Neotabrizicola shimadae (Prokaryotes > Bacteria > Alphaproteobacteria > Neotabrizicola)
Projected from a reference pathway through KEGG orthologs, so not all of it need apply to this organism.

[Reactions]
  1D-myo-Inositol 3-phosphate => myo-Inositol. 1D-myo-Inositol 3-phosphate + H2O <=> myo-Inositol + Orthophosphate (R01187, EC 3.1.3.25). Catalysed by myo-inositol-1(or 4)-monophosphatase: JO391_19010, JO391_11025.
  Inositol 1-phosphate => myo-Inositol. Inositol 1-phosphate + H2O <=> myo-Inositol + Orthophosphate (R01185, EC 3.1.3.25). Catalysed by myo-inositol-1(or 4)-monophosphatase: JO391_19010, JO391_11025.
  myo-Inositol <=> 2,4,6/3,5-Pentahydroxycyclohexanone. myo-Inositol + NAD+ <=> 2,4,6/3,5-Pentahydroxycyclohexanone + NADH + H+ (R01183, EC 1.1.1.18). Catalysed by myo-inositol 2-dehydrogenase / D-chiro-inositol 1-dehydrogenase: iolG (JO391_13765), iolG (JO391_20205).
  2,4,6/3,5-Pentahydroxycyclohexanone <=> 3D-3,5/4-Trihydroxycyclohexane-1,2-dione. 2,4,6/3,5-Pentahydroxycyclohexanone <=> 3D-3,5/4-Trihydroxycyclohexane-1,2-dione + H2O (R02782, EC 4.2.1.44). Catalysed by inosose dehydratase: iolE (JO391_13780).
  3D-3,5/4-Trihydroxycyclohexane-1,2-dione => 5-Deoxy-D-glucuronate. 3D-3,5/4-Trihydroxycyclohexane-1,2-dione + H2O <=> 5-Deoxy-D-glucuronate (R08603, EC 3.7.1.22). Catalysed by 3D-(3,5/4)-trihydroxycyclohexane-1,2-dione acylhydrolase (decyclizing): iolD (JO391_13775).
  5-Deoxy-D-glucuronate <=> 2-Deoxy-5-keto-D-gluconic acid (R08503, EC 5.3.1.30). Catalysed by 5-deoxy-glucuronate isomerase: iolB (JO391_13785).
  2-Deoxy-5-keto-D-gluconic acid => 2-Deoxy-5-keto-D-gluconic acid 6-phosphate. 2-Deoxy-5-keto-D-gluconic acid + ATP <=> 2-Deoxy-5-keto-D-gluconic acid 6-phosphate + ADP (R05661, EC 2.7.1.92). Catalysed by 5-dehydro-2-deoxygluconokinase: iolC (JO391_13770).
  3-Oxopropanoate => Acetyl-CoA. 3-Oxopropanoate + CoA + NAD+ <=> Acetyl-CoA + CO2 + NADH + H+ (R00705, EC 1.2.1.18, 1.2.1.27). Catalysed by malonate-semialdehyde dehydrogenase (acetylating) / methylmalonate-semialdehyde dehydrogenase: JO391_05695.
  3-Oxopropanoate => Acetyl-CoA. 3-Oxopropanoate + CoA + NADP+ <=> Acetyl-CoA + CO2 + NADPH + H+ (R00706, EC 1.2.1.18). Catalysed by malonate-semialdehyde dehydrogenase (acetylating) / methylmalonate-semialdehyde dehydrogenase: JO391_05695.
  Glycerone phosphate => D-Glyceraldehyde 3-phosphate. D-Glyceraldehyde 3-phosphate <=> Glycerone phosphate (R01015, EC 5.3.1.1). Catalysed by triosephosphate isomerase (TIM): JO391_08490.
  myo-Inositol 4-phosphate => myo-Inositol. myo-Inositol 4-phosphate + H2O <=> myo-Inositol + Orthophosphate (R01186, EC 3.1.3.25). Catalysed by myo-inositol-1(or 4)-monophosphatase: JO391_19010, JO391_11025.
  Phytic acid => D-myo-Inositol 1,2,4,5,6-pentakisphosphate. Phytic acid + H2O <=> D-myo-Inositol 1,2,4,5,6-pentakisphosphate + Orthophosphate (R03371, EC 3.1.3.8). Catalysed by 3-phytase: JO391_09065.
  1D-chiro-Inositol <=> 1-Keto-D-chiro-inositol. 1D-chiro-Inositol + NAD+ <=> 1-Keto-D-chiro-inositol + NADH + H+ (R09951, EC 1.1.1.369). Catalysed by myo-inositol 2-dehydrogenase / D-chiro-inositol 1-dehydrogenase: iolG.

Name of this pathway: Inositol phosphate metabolism - Neotabrizicola shimadae
KEGG pathway nsm00562
Class: Metabolism > Carbohydrate metabolism
